Organism: Marinobacter nanhaiticus D15-8W. Proteins placed by automatic annotation (unreviewed entries).

Sub-pathway: 2-oxobutanoate from L-threonine
Step 1 of 1: threonine ammonia-lyase (EC 4.3.1.19). Genes: ilvA (J057_10811, N6WXN9)
  L-threonine = 2-oxobutanoate + NH4(+) [RHEA:22108]

Sub-pathway: L-isoleucine from 2-oxobutanoate
Step 1 of 4: acetolactate synthase (EC 2.2.1.6). Genes: J057_16905 (N6WPW1), J057_13796 (N6WZ64), J057_13801 (N6X5P6)
  2 pyruvate + H(+) = (2S)-2-acetolactate + CO2 [RHEA:25249]
Step 2 of 4: ketol-acid reductoisomerase (NADP(+)) (EC 1.1.1.86); ketol-acid reductoisomerase [NAD(P)(+)] (EC 1.1.1.383). Genes: ilvC (J057_13806, N6W827)
  (2R)-2,3-dihydroxy-3-methylbutanoate + NADP(+) = (2S)-2-acetolactate + NADPH + H(+) [RHEA:22068]
  (2R,3R)-2,3-dihydroxy-3-methylpentanoate + NADP(+) = (S)-2-ethyl-2-hydroxy-3-oxobutanoate + NADPH + H(+) [RHEA:13493]
Step 3 of 4: dihydroxy-acid dehydratase (EC 4.2.1.9). Genes: ilvD (J057_03950, N6X6T3)
  (2R)-2,3-dihydroxy-3-methylbutanoate = 3-methyl-2-oxobutanoate + H2O [RHEA:24809]
  (2R,3R)-2,3-dihydroxy-3-methylpentanoate = (S)-3-methyl-2-oxopentanoate + H2O [RHEA:27694]
Step 3 of 4: dihydroxy-acid dehydratase (EC 4.2.1.9). Genes: ilvD (J057_09696, N6WVL0)
  (2R,3R)-2,3-dihydroxy-3-methylpentanoate = (S)-3-methyl-2-oxopentanoate + H2O [RHEA:27694]
  (2R)-2,3-dihydroxy-3-methylbutanoate = 3-methyl-2-oxobutanoate + H2O [RHEA:24809]
Step 4 of 4: branched-chain-amino-acid transaminase (EC 2.6.1.42). Genes: ilvE (J057_14185, N6WNC5)
  L-isoleucine + 2-oxoglutarate = (S)-3-methyl-2-oxopentanoate + L-glutamate [RHEA:24801]
  L-valine + 2-oxoglutarate = 3-methyl-2-oxobutanoate + L-glutamate [RHEA:24813]
  L-leucine + 2-oxoglutarate = 4-methyl-2-oxopentanoate + L-glutamate [RHEA:18321]
Step 4 of 4: branched-chain-amino-acid transaminase (EC 2.6.1.42). Genes: J057_07591 (N6VY58)
  L-valine + 2-oxoglutarate = 3-methyl-2-oxobutanoate + L-glutamate [RHEA:24813]
  L-leucine + 2-oxoglutarate = 4-methyl-2-oxopentanoate + L-glutamate [RHEA:18321]
  L-isoleucine + 2-oxoglutarate = (S)-3-methyl-2-oxopentanoate + L-glutamate [RHEA:24801]

Pathway: L-isoleucine biosynthesis (amino-acid biosynthesis) in Marinobacter nanhaiticus D15-8W.
